MapMan bin: Coenzyme metabolism > chlorophyll metabolism > chlorophyll catabolism > chlorophyll b reductase complex > component NYC1
Species: Carpinus fangiana
Database: MapMan bin assignment (PLAZA 5.0)
Identifier: 7.13.2.4.1
Parent bin: Coenzyme metabolism > chlorophyll metabolism > chlorophyll catabolism > chlorophyll b reductase complex

Genes assigned to this bin (1):
- Cfa021561
